TBC1D1: predicted functional interactions
Reactome functional interaction network. Organism: Homo sapiens.

TBC1D1 has a predicted functional interaction (classifier score) with TBC1D22B (0.92).